# Biotin metabolism - Herminiimonas arsenicoxydans
KEGG pathway har00780
Organism: Herminiimonas arsenicoxydans (Prokaryotes > Bacteria > Betaproteobacteria > Herminiimonas)
Derived from the reference map by orthology, which does not show that the pathway is active here.
Class: Metabolism > Metabolism of cofactors and vitamins

Biotin (vitamin H or vitamin B7) is the essential cofactor of biotin-dependent carboxylases, such as pyruvate carboxylase and acetyl-CoA carboxylase. Mammals cannot synthesize biotin, while in bacteria, fungi, and plants it is synthesized from pimelate thioester through different pathways. In E. coli and many organisms, pimelate thioester is derived from malonyl-ACP. The pathway starts with the methylation to malonyl-ACP methyl ester, followed by the fatty acid chain elongation cycle to form pimeloyl-ACP methyl ester, which is then demethylated to form pimeloyl-ACP. Pimeloyl-ACP is converted to biotin through the final four steps in the biotin bicyclic ring assembly, which are conserved among biotin-producing organisms. In B. subtilis, biotin is derived from pimeloyl-ACP formed by oxidative cleavage of long-chain acyl-ACPs. Some bacteria synthesize biotin from pimeloyl-CoA derived from pimelate. Biotin is covalently attached to biotin-dependent carboxylase by biotin protein ligase, also known as holocarboxylase synthase in mammals, to form an active holocarboxylase. After degradation of the biotinylated carboxylase into biocytin, it is further degraded by biotinidase to release free biotin, which is recycled in holocarboxylase synthesis. Biotin is catabolized by beta-oxidation of the valeric acid side chain or oxidation of sulfur in the heterocyclic ring.

Pimeloyl-ACP biosynthesis, BioC-BioH pathway, malonyl-ACP => pimeloyl-ACP (module M00572, complete in this genome):
(1) Malonyl-[acyl-carrier protein] => Malonyl-[acp] methyl ester. S-Adenosyl-L-methionine + Malonyl-[acyl-carrier protein] <=> S-Adenosyl-L-homocysteine + Malonyl-[acp] methyl ester (R09543, EC 2.1.1.197). Catalysed by malonyl-CoA O-methyltransferase: HEAR1671, HEAR2920.
(2) Malonyl-[acp] methyl ester => 3-Ketoglutaryl-[acp] methyl ester. Malonyl-[acp] methyl ester + Malonyl-[acyl-carrier protein] <=> 3-Ketoglutaryl-[acp] methyl ester + CO2 + Acyl-carrier protein (R10115, EC 2.3.1.179, 2.3.1.41). Catalysed by 3-oxoacyl-[acyl-carrier-protein] synthase I: HEAR2876; 3-oxoacyl-[acyl-carrier-protein] synthase II: fabF1 (HEAR2073).
(3) 3-Ketoglutaryl-[acp] methyl ester => 3-Hydroxyglutaryl-[acp] methyl ester. 3-Ketoglutaryl-[acp] methyl ester + NADPH + H+ <=> 3-Hydroxyglutaryl-[acp] methyl ester + NADP+ (R10116, EC 1.1.1.100). Catalysed by 3-oxoacyl-[acyl-carrier protein] reductase: fabG1 (HEAR2075), fabG2 (HEAR2870), HEAR0567.
(4) 3-Hydroxyglutaryl-[acp] methyl ester => Enoylglutaryl-[acp] methyl ester. 3-Hydroxyglutaryl-[acp] methyl ester <=> Enoylglutaryl-[acp] methyl ester + H2O (R10117, EC 4.2.1.59). Catalysed by 3-hydroxyacyl-[acyl-carrier-protein] dehydratase: fabZ (HEAR1346), HEAR2865.
(5) Enoylglutaryl-[acp] methyl ester => Glutaryl-[acp] methyl ester. Enoylglutaryl-[acp] methyl ester + NADPH + H+ <=> Glutaryl-[acp] methyl ester + NADP+ (R10118, EC 1.3.1.10). Catalysed by enoyl-[acyl-carrier protein] reductase I: fabI (HEAR2327).
(6) Glutaryl-[acp] methyl ester => 3-Ketopimeloyl-[acp] methyl ester. Glutaryl-[acp] methyl ester + Malonyl-[acyl-carrier protein] <=> 3-Ketopimeloyl-[acp] methyl ester + CO2 + Acyl-carrier protein (R10119, EC 2.3.1.179, 2.3.1.41). Catalysed by 3-oxoacyl-[acyl-carrier-protein] synthase I: HEAR2876; 3-oxoacyl-[acyl-carrier-protein] synthase II: fabF1.
(7) 3-Ketopimeloyl-[acp] methyl ester => 3-Hydroxypimeloyl-[acp] methyl ester. 3-Ketopimeloyl-[acp] methyl ester + NADPH + H+ <=> 3-Hydroxypimeloyl-[acp] methyl ester + NADP+ (R10120, EC 1.1.1.100). Catalysed by 3-oxoacyl-[acyl-carrier protein] reductase: fabG1, fabG2, HEAR0567.
(8) 3-Hydroxypimeloyl-[acp] methyl ester => Enoylpimeloyl-[acp] methyl ester. 3-Hydroxypimeloyl-[acp] methyl ester <=> Enoylpimeloyl-[acp] methyl ester + H2O (R10121, EC 4.2.1.59). Catalysed by 3-hydroxyacyl-[acyl-carrier-protein] dehydratase: fabZ, HEAR2865.
(9) Enoylpimeloyl-[acp] methyl ester => Pimeloyl-[acyl-carrier protein] methyl ester. Enoylpimeloyl-[acp] methyl ester + NADPH + H+ <=> Pimeloyl-[acyl-carrier protein] methyl ester + NADP+ (R10122, EC 1.3.1.10). Catalysed by enoyl-[acyl-carrier protein] reductase I: fabI.
(10) Pimeloyl-[acyl-carrier protein] methyl ester => Pimeloyl-[acyl-carrier protein]. Pimeloyl-[acyl-carrier protein] methyl ester + H2O <=> Pimeloyl-[acyl-carrier protein] + Methanol (R09725, EC 3.1.1.85). Catalysed by pimeloyl-[acyl-carrier protein] methyl ester esterase: bioH (HEAR1670).

Biotin biosynthesis, pimeloyl-ACP/CoA => biotin (module M00123, complete in this genome):
(1) Pimeloyl-[acyl-carrier protein] => 8-Amino-7-oxononanoate. Pimeloyl-[acyl-carrier protein] + L-Alanine <=> 8-Amino-7-oxononanoate + Acyl-carrier protein + CO2 (R10124, EC 2.3.1.47). Catalysed by 8-amino-7-oxononanoate synthase: bioF (HEAR1669).
(2) New starting compound: Pimeloyl-CoA => 8-Amino-7-oxononanoate. Pimeloyl-CoA + L-Alanine <=> 8-Amino-7-oxononanoate + CoA + CO2 (R03210, EC 2.3.1.47). Catalysed by 8-amino-7-oxononanoate synthase: bioF.
(3) 8-Amino-7-oxononanoate => 7,8-Diaminononanoate. S-Adenosyl-L-methionine + 8-Amino-7-oxononanoate <=> S-Adenosyl-4-methylthio-2-oxobutanoate + 7,8-Diaminononanoate (R03231, EC 2.6.1.62). Catalysed by adenosylmethionine---8-amino-7-oxononanoate aminotransferase: bioA (HEAR0100).
(4) 7,8-Diaminononanoate => Dethiobiotin. ATP + 7,8-Diaminononanoate + CO2 <=> ADP + Orthophosphate + Dethiobiotin (R03182, EC 6.3.3.3). Catalysed by dethiobiotin synthetase: bioD (HEAR0101).
(5) Dethiobiotin => Biotin. Dethiobiotin + Sulfur donor + 2 S-Adenosyl-L-methionine + 2 e- + 2 H+ <=> Biotin + 2 L-Methionine + 2 5'-Deoxyadenosine (R01078, EC 2.8.1.6). Catalysed by biotin synthase: bioB (HEAR0102).

Further reactions:
* 8-Amino-7-(carboxyamino)nonanoate => Dethiobiotin. 8-Amino-7-(carboxyamino)nonanoate + ATP <=> Dethiobiotin + ADP + Orthophosphate (R12934, EC 6.3.3.3). Catalysed by dethiobiotin synthetase: bioD.
* Biotin => Biotinyl-5'-AMP. ATP + Biotin <=> Diphosphate + Biotinyl-5'-AMP (R01074, EC 6.3.4.15). Catalysed by BirA family transcriptional regulator, biotin operon repressor / biotin---[acetyl-CoA-carboxylase] ligase: HEAR2991.
* Biotinyl-5'-AMP => Holo-[carboxylase]. Biotinyl-5'-AMP + Apo-[carboxylase] <=> AMP + Holo-[carboxylase] (R05145, EC 6.3.4.15). Catalysed by BirA family transcriptional regulator, biotin operon repressor / biotin---[acetyl-CoA-carboxylase] ligase: HEAR2991.

Modules complete in this genome:
* Biotin biosynthesis, pimeloyl-ACP/CoA => biotin (M00123)
* Pimeloyl-ACP biosynthesis, BioC-BioH pathway, malonyl-ACP => pimeloyl-ACP (M00572)
